Organism: Drosophila melanogaster

Inferred computationally, by protein orthology, from the curated human pathway; names of forms and residue numbers follow that pathway's proteins.

Steps, following the curated links (steps without a link are placed after those that make their inputs):

Reaction 1: MID1IP1 binds THRSP
Reaction: Dmel\CG2765 + THRSP (CG2765) → MID1IP1:THRSP
Compartment: cytosol
Catalysed by: THRSP (CG2765), molecular function activator activity
Where:
  MID1IP1:THRSP = complex of Dmel\CG2765, THRSP (CG2765)
PMID: 24277613, 20233797, 18556348

Reaction 2: Btn-ACACB:2Mn2+ polymer carboxylates Ac-CoA to form Mal-CoA
Reaction: ATP + Ac-CoA + HCO3- → Mal-CoA + ADP + Pi + H+
Compartment: cytosol
Catalysed by: Btn-ACACB:2Mn2+ polymer [mitochondrial outer membrane], acetyl-CoA carboxylase activity (active unit: Acc(1-2458) {N6-biotinyl-L-lysine at 929}) (EC 6.4.1.2)
Activators (+): Citrate | MID1IP1:THRSP
Where:
  Ac-CoA = acetyl-CoA(4-)
  HCO3- = hydrogencarbonate
  Mal-CoA = malonyl-CoA(5-)
PMID: 20457939, 24277613, 17223360, 20233797, 10677481, 22123817, 18556348
Follows, from another pathway: ACLY tetramer transforms CIT to Ac-CoA

Reaction 3: Formation of Malonyl-CoA from Acetyl-CoA
Reaction: ATP + Ac-CoA + HCO3- → Mal-CoA + ADP + Pi + H+
Compartment: cytosol
Catalysed by: Btn-ACACA:2Mn2+ polymer, acetyl-CoA carboxylase activity (active unit: Acc(1-2346) {N6-biotinyl-L-lysine at 786}) (EC 6.4.1.2)
Activators (+): Citrate | MID1IP1:THRSP
PMID: 9099716, 20457939, 24277613, 17223360, 20233797, 10677481, 22123817, 18556348
Follows, from another pathway: ACLY tetramer transforms CIT to Ac-CoA

Reaction 4: (R)-carnitine(out) + Na(+)(out) = (R)-carnitine(in) + Na(+)(in)
Reaction: CAR [extracellular region] + Na+ [extracellular region] → CAR [cytosol] + Na+ [cytosol]
Catalysed by: Homologues of SLC22A5 [plasma membrane], carnitine transmembrane transporter activity
Where:
  CAR = (R)-carnitine
  Homologues of SLC22A5 = any of SLC22A5 (CG4630), Dmel\CG6006(1-557), CG31530-RA (CG44098)(1-557), CG8654-RA(1-557), Orct2(1-557), Balat(1-557), CT19169 (CG6126)(1-557), Dmel\CG6356(1-557), Orct(1-557), Dmel\CG7084(1-557), Dmel\CG4459(1-557), Dmel\CG4462(1-557), Dmel\CG4465(1-557), Dmel\CG6231(1-557), Dmel\CG16727(1-557), Dmel\CG17752(1-557), Dmel\CG17751(1-557), Dmel\CG7342(1-557), Dmel\CG7333(1-557), Dmel\CG8925(1-557), Dmel\CG14857(1-557), Dmel\CG14856(1-557), Dmel\CG14855(1-557), CarT(1-557), Dmel\CG7458(1-557), SLC22A(1-557), Dmel\CG5592(1-557), Dmel\CG10486(1-557), CG6596 (CG42269)(1-557)
PMID: 9706223, 9685390, 10559218, 26828774

Reaction 5: CPT1A transfers PALM to CAR
Reaction: CAR [mitochondrial intermembrane space] + PALM-CoA [cytosol] → L-PCAR [mitochondrial intermembrane space] + CoA-SH [cytosol]
Catalysed by: whd(2-773) [mitochondrial outer membrane], carnitine O-palmitoyltransferase activity (EC 2.3.1.21)
Activators (+): RXRA:PPARD:atRA [nucleoplasm]
Inhibitors (-): Mal-CoA [cytosol]
Where:
  PALM-CoA = palmitoyl-CoA(4-)
  L-PCAR = O-palmitoyl-L-carnitine
  CoA-SH = coenzyme A(4-)
  RXRA:PPARD:atRA = complex of atRA, RXRA:PPARD
  atRA = all-trans-retinoic acid
  RXRA:PPARD = complex of Eip75B(1-441), usp(1-462)
PMID: 9344464, 14517221, 11356169, 9691089, 11790793, 14711372, 22871568
Follows, from another pathway: a long-chain fatty acid + ATP + CoA => a long-chain fatty acyl-CoA + AMP + diphosphate; FABP5 dissociates from RXRA:PPARD:atRA
Next: step 7

Reaction 6: CPT1B transfers PALM to CAR
Reaction: CAR [mitochondrial intermembrane space] + PALM-CoA [cytosol] → L-PCAR [mitochondrial intermembrane space] + CoA-SH [cytosol]
Catalysed by: whd(1-772) [mitochondrial outer membrane], carnitine O-palmitoyltransferase activity (EC 2.3.1.21)
Inhibitors (-): Mal-CoA [cytosol]
PMID: 9344464
Follows, from another pathway: a long-chain fatty acid + ATP + CoA => a long-chain fatty acyl-CoA + AMP + diphosphate; FABP5 dissociates from RXRA:PPARD:atRA
Next: step 7

Reaction 7: Exchange of acylcarnitine and carnitine across the inner mitochondrial membrane
Reaction: CAR [mitochondrial matrix] + Acyl-CAR [mitochondrial intermembrane space] → CAR [mitochondrial intermembrane space] + Acyl-CAR [mitochondrial matrix]
Catalysed by: colt [mitochondrial inner membrane], carnitine:O-acyl-L-carnitine antiporter activity
Where:
  Acyl-CAR = any of L-PCAR, ACAR, C12-CAR
  ACAR = O-acetyl-L-carnitine
  C12-CAR = O-lauroyl-L-carnitine
PMID: 9399886
Next: step 8

Reaction 8: CPT2 converts acylcarnitine to acyl-CoA
Reaction: CoA + acylcarnitines → CAR + C8-C18 Acyl-CoA
Compartment: mitochondrial matrix
Catalysed by: CPT2 [mitochondrial inner membrane], carnitine O-acyltransferase activity (EC 2.3.1)
Where:
  CoA = coenzyme A(4-)
  acylcarnitines = any of C12-CAR, L-PCARN
  L-PCARN = O-palmitoyl-L-carnitine
  C8-C18 Acyl-CoA = any of PalmCoA, LAU-CoA
  PalmCoA = palmitoyl-CoA(4-)
  LAU-CoA = lauroyl-CoA(4-)
PMID: 20538056, 7711730
Leads on, in another pathway, to: Beta oxidation of palmitoyl-CoA to myristoyl-CoA

Reaction 9: SLC25A20 exports excess acyl-CAR
Reaction: CAR [mitochondrial intermembrane space] + Acyl-CAR [mitochondrial matrix] → CAR [mitochondrial matrix] + Acyl-CAR [mitochondrial intermembrane space]
Catalysed by: colt [mitochondrial inner membrane], carnitine:O-acyl-L-carnitine antiporter activity
PMID: 9654057, 9048718

Members (35): Balat, CG10486, CG14855, CG14856, CG14857, CG16727, CG17751, CG17752, CG2765, CG42269, CG44098, CG4459, CG4462, CG4465, CG4630, CG5592, CG6006, CG6126, CG6231, CG6356, CG7084, CG7333, CG7342, CG7458, CG8654, CG8925, CPT2, CarT, Eip75B, Orct, Orct2, SLC22A, colt, usp, whd

These steps make up the pathway: Carnitine shuttle
Reactome R-DME-200425; GO: carnitine shuttle (GO:0006853)

Part of: Fatty acid metabolism

PMID: 10856709, 11257506